7,8-dihydroneopterin triphosphate biosynthesis in Phyllobacterium sophorae

Class: Cofactor biosynthesis. Proteins placed by automatic annotation (unreviewed entries).

Sub-pathway: 7,8-dihydroneopterin triphosphate from GTP
Step 1 of 1: GTP cyclohydrolase I (EC 3.5.4.16). Genes: folE (CU103_16305, A0A2P7B9L9)
  GTP + H2O = 7,8-dihydroneopterin 3'-triphosphate + formate + H(+) [RHEA:17473]
